Ascaroside transport and biosynthesis in Haemonchus contortus
Subsystem of Haecon_GEMv08 (haecon-GEM), a genome-scale metabolic model of Haemonchus contortus. It holds 31 reactions and 9 genes.

1. MAR15063
   CTP + glucose-1-phosphate + 2 H+ + NADH + NADPH → H2O + NAD+ + NADP+ + 2 Pi + CDP-ascarylose  (cytosol)

2. MAR15067
   AKG + ATP + H2O + NAD+ + NADPH + 2 O2 + CDP-ascarylose + octacosanoylCoA → AMP + CDP + CO2 + formate + 3 H+ + NADH + NADP+ + PPi + succinate + 27ascarylHeptacosanoicAcylCoA  (cytosol)

3. MAR15068
   12 CoA + 12 H2O + 12 NAD+ + 12 O2 + 27ascarylHeptacosanoicAcylCoA → 12 acetyl-CoA + 12 H+ + 12 H2O2 + 12 NADH + Ascaryl(ascr5)coa  (cytosol)
   Genes: (V3C99_009513 or V3C99_009514) and V3C99_011642 and V3C99_013429 and V3C99_013638

4. MAR15073
   H2O + Ascaryl(ascr5)coa → CoA + H+ + Ascaroside5  (cytosol)

5. MAR15080
   Ascaroside5 [cytosol] → Ascaroside5 [extracellular]

6. MAR15072
   NADPH + 3 O2 + CDP-ascarylose + octacosanoylCoA → CDP + CO2 + H2O + H2O2 + NADP+ + 26ascarylHeptacosanoicAcylCoA  (cytosol)

7. MAR15069
   8 CoA + 8 H2O + 8 NAD+ + 8 O2 + 26ascarylHeptacosanoicAcylCoA → 8 acetyl-CoA + 8 H+ + 8 H2O2 + 8 NADH + Ascaryl(ascr18)coa  (cytosol)
   Genes: (V3C99_007326 and V3C99_011642 and V3C99_013429 and V3C99_013638) or ((V3C99_009513 or V3C99_009514) and V3C99_011642 and V3C99_013429 and V3C99_013638)

8. MAR15071
   CoA + H2O + NAD+ + O2 + Ascaryl(ascr18)coa → acetyl-CoA + H+ + H2O2 + NADH + Ascaryl(ascr10)coa  (cytosol)
   Genes: (V3C99_007326 and V3C99_011642 and V3C99_013429 and V3C99_013638) or ((V3C99_009513 or V3C99_009514) and V3C99_011642 and V3C99_013429 and V3C99_013638)

9. MAR15065
   O2 + Ascaryl(ascr10)coa → H2O2 + Ascaryl(ascr3)coa  (cytosol)
   Genes: V3C99_009513 or V3C99_009514

10. MAR15064
   CoA + H2O + NAD+ + Ascaryl(ascr3)coa → acetyl-CoA + H+ + NADH + Ascaryl(ascr1)coa  (cytosol)
   Genes: V3C99_011642 and V3C99_013429 and V3C99_013638

11. MAR15070
   O2 + Ascaryl(ascr1)coa → H2O2 + Ascaryl(ascr7)coa  (cytosol)
   Genes: V3C99_009513 or V3C99_009514

12. MAR15077
   H2O + Ascaryl(ascr7)coa → CoA + H+ + Ascaroside7  (cytosol)

13. MAR15085
   Ascaroside7 [cytosol] → Ascaroside7 [extracellular]

14. MAR15079
   2 H2O + NAD+ + Ascaryl(ascr7)coa → CO2 + CoA + H+ + NADH + Ascaroside2  (cytosol)
   Genes: V3C99_011642 and V3C99_013638

15. MAR15086
   Ascaroside2 [cytosol] → Ascaroside2 [extracellular]

16. MAR15076
   H2O + Ascaryl(ascr1)coa → CoA + H+ + Ascaroside1  (cytosol)

17. MAR15084
   Ascaroside1 [cytosol] → Ascaroside1 [extracellular]

18. MAR15075
   H2O + Ascaryl(ascr3)coa → CoA + H+ + Ascaroside3  (cytosol)

19. MAR15083
   Ascaroside3 [cytosol] → Ascaroside3 [extracellular]

20. MAR15074
   H2O + Ascaryl(ascr10)coa → CoA + H+ + Ascaroside10  (cytosol)

21. MAR15082
   Ascaroside10 [cytosol] → Ascaroside10 [extracellular]

22. MAR15078
   H2O + Ascaryl(ascr18)coa → CoA + H+ + Ascaroside18  (cytosol)

23. MAR15081
   Ascaroside18 [cytosol] → Ascaroside18 [extracellular]

24. MAR15066
   6 H+ + 2 malonyl-CoA + 4 NADPH + lignocericylCoA → 2 CO2 + 2 CoA + 2 H2O + 4 NADP+ + octacosanoylCoA  (cytosol)
   Genes: V3C99_001435 and V3C99_012046 and V3C99_017723

Boundary reactions, extracellular, leaves the system: Ascaroside2; Ascaroside3; Ascaroside5; Ascaroside10; Ascaroside1; Ascaroside7; Ascaroside18.